CDP-diacylglycerol biosynthesis in Petrotoga miotherma DSM 10691

Class: Phospholipid metabolism. Proteins placed by automatic annotation (unreviewed entries).

Sub-pathway: CDP-diacylglycerol from sn-glycerol 3-phosphate
Step 3 of 3: phosphatidate cytidylyltransferase (EC 2.7.7.41). Genes: X928_07265 (A0A2K1P9S9)
  a 1,2-diacyl-sn-glycero-3-phosphate + CTP + H(+) = a CDP-1,2-diacyl-sn-glycerol + diphosphate [RHEA:16229]
